# Protein homeostasis > ubiquitin-proteasome system > 26S proteasome > 19S regulatory particle > non-ATPase components > regulatory component RPN2

Organism: Triticum dicoccoides
Source: MapMan bin assignment (PLAZA 5.0)

Genes assigned to this bin (4):
TRIDC2AG061940, TRIDC2BG065750, LOC119349119, TRIDC1AG051300

Identifier: 19.2.5.2.2.2
Parent bin: Protein homeostasis > ubiquitin-proteasome system > 26S proteasome > 19S regulatory particle > non-ATPase components
